Phenazine biosynthesis - Actinosynnema mirum
KEGG pathway ami00405
Organism: Actinosynnema mirum (Prokaryotes > Bacteria > Actinomycetota > Actinosynnema)
The steps and any description are KEGG's general ones. This genome's genes are matched to them by orthology.
Class: Metabolism > Biosynthesis of other secondary metabolites

[Reactions]
- Chorismate => Anthranilate. Chorismate + L-Glutamine <=> Anthranilate + Pyruvate + L-Glutamate (R00986, EC 4.1.3.27). Catalysed by anthranilate synthase component I: Amir_5704.
